XMP biosynthesis via de novo pathway in Rodentibacter myodis

Class: Purine metabolism. Proteins placed by automatic annotation (unreviewed entries).

Sub-pathway: XMP from IMP
Step 1 of 1: IMP dehydrogenase (EC 1.1.1.205). Genes: guaB (BKL49_10310, A0A1V3JJK0)
  IMP + NAD(+) + H2O = XMP + NADH + H(+) [RHEA:11708]
